Eucgr.I01053 targets
Eucalyptus grandis, PlantRegMap

Method: promoter scan with the factor's binding motif, no further support

Genes with the motif in their promoter (297):
Eucgr.H04036, Eucgr.A01250, Eucgr.B02909, Eucgr.F01035, Eucgr.L00498, Eucgr.H03886, Eucgr.E02304, Eucgr.H03062, Eucgr.E03536, Eucgr.I01062, Eucgr.K01117, Eucgr.B02546, Eucgr.F01869, Eucgr.I00049, Eucgr.D02447, Eucgr.J02428, Eucgr.G01544, Eucgr.H01119, Eucgr.H01353, Eucgr.C02834, Eucgr.B00275, Eucgr.D00796, Eucgr.D01825, Eucgr.K01165, Eucgr.J02824,
Eucgr.K01804, Eucgr.D00509, Eucgr.F00277, Eucgr.A00530, Eucgr.I01946, Eucgr.C00470, Eucgr.D02575, Eucgr.H04481, Eucgr.E01831, Eucgr.G01092, Eucgr.G01466, Eucgr.E02301, Eucgr.K00759, Eucgr.H00036, Eucgr.E02228, Eucgr.K00006, Eucgr.H02680, Eucgr.H00141, Eucgr.J00097, Eucgr.L02593, Eucgr.H04540, Eucgr.C01258, Eucgr.F01362, Eucgr.H00142, Eucgr.C01903,
Eucgr.B03222, Eucgr.F00322, Eucgr.H04890, Eucgr.F01513, Eucgr.C00320, Eucgr.C04014, Eucgr.F00288, Eucgr.I00197, Eucgr.C00909, Eucgr.F00508, Eucgr.D00713, Eucgr.A00286, Eucgr.B03664, Eucgr.E02754, Eucgr.D00745, Eucgr.H04047, Eucgr.D02257, Eucgr.G00052, Eucgr.J00822, Eucgr.I02454, Eucgr.A02595, Eucgr.L01252, Eucgr.E04028, Eucgr.A02912, Eucgr.L00830,
Eucgr.J02111, Eucgr.I01877, Eucgr.F03793, Eucgr.F04265, Eucgr.L01795, Eucgr.H03846, Eucgr.I00819, Eucgr.E01825, Eucgr.J01008, Eucgr.C01357, Eucgr.H04375, Eucgr.J00810, Eucgr.A01375, Eucgr.K01433, Eucgr.E02148, Eucgr.I02623, Eucgr.G00613, Eucgr.E04137, Eucgr.D01807, Eucgr.F04085, Eucgr.G02188, Eucgr.H04397, Eucgr.A01721, Eucgr.K02281, Eucgr.E02379,
Eucgr.H03561, Eucgr.F04471, Eucgr.C03263, Eucgr.B00177, Eucgr.I01059, Eucgr.B03254, Eucgr.C01989, Eucgr.E01609, Eucgr.C01416, Eucgr.D00882, Eucgr.E00684, Eucgr.I02483, Eucgr.L01907, Eucgr.C02999, Eucgr.D02476, Eucgr.J01926, Eucgr.I00690, Eucgr.H05083, Eucgr.J01461, Eucgr.D01243, Eucgr.J01350, Eucgr.H00610, Eucgr.F04199, Eucgr.K02156, Eucgr.F00122,
Eucgr.B03410, Eucgr.L02224, Eucgr.L00558, Eucgr.H01041, Eucgr.B02187, Eucgr.L00984, Eucgr.G01896, Eucgr.K00715, Eucgr.D01475, Eucgr.G01286, Eucgr.L01683, Eucgr.G00327, Eucgr.E02181, Eucgr.L01663, Eucgr.K02393, Eucgr.I02464, Eucgr.C02132, Eucgr.K00092, Eucgr.F00849, Eucgr.D01319, Eucgr.L02948, Eucgr.L02773, Eucgr.B00930, Eucgr.A00446, Eucgr.F03759,
Eucgr.C01236, Eucgr.E03369, Eucgr.A01112, Eucgr.E00037, Eucgr.G02665, Eucgr.I00699, Eucgr.C01894, Eucgr.C02401, Eucgr.H00853, Eucgr.G03080, Eucgr.D01488, Eucgr.G01610, Eucgr.K01472, Eucgr.L03520, Eucgr.E01683, Eucgr.E01708, Eucgr.E02191, Eucgr.G03167, Eucgr.K00917, Eucgr.C02605, Eucgr.I01260, Eucgr.J02059, Eucgr.H03847, Eucgr.F01031, Eucgr.K02089,
Eucgr.C02037, Eucgr.H01038, Eucgr.C03068, Eucgr.A01084, Eucgr.C02602, Eucgr.B00110, Eucgr.H01885, Eucgr.G03096, Eucgr.H00727, Eucgr.I02049, Eucgr.L02591, Eucgr.G02857, Eucgr.G01335, Eucgr.L00182, Eucgr.C01038, Eucgr.C00817, Eucgr.C00908, Eucgr.K02762, Eucgr.F01592, Eucgr.H03408, Eucgr.F03361, Eucgr.E03841, Eucgr.G02565, Eucgr.B01914, Eucgr.C00886,
Eucgr.C01902, Eucgr.I01853, Eucgr.F01763, Eucgr.E01003, Eucgr.K01593, Eucgr.G01482, Eucgr.B00419, Eucgr.E02543, Eucgr.K01103, Eucgr.B01257, Eucgr.G02718, Eucgr.I02659, Eucgr.H00865, Eucgr.H04834, Eucgr.H00528, Eucgr.G01836, Eucgr.C03614, Eucgr.H03662, Eucgr.G01787, Eucgr.D01968, Eucgr.D02217, Eucgr.G01602, Eucgr.F00846, Eucgr.L01589, Eucgr.B01558,
Eucgr.F00858, Eucgr.G00821, Eucgr.I01060, Eucgr.C03485, Eucgr.C04385, Eucgr.C01900, Eucgr.G01091, Eucgr.E01348, Eucgr.H05081, Eucgr.E03832, Eucgr.H00661, Eucgr.G00210, Eucgr.G00433, Eucgr.I02705, Eucgr.I02785, Eucgr.E03548, Eucgr.I02016, Eucgr.H05050, Eucgr.I01055, Eucgr.B00545, Eucgr.F03772, Eucgr.G03251, Eucgr.F03097, Eucgr.G02488, Eucgr.A02247,
Eucgr.A02582, Eucgr.H03963, Eucgr.J02875, Eucgr.A02468, Eucgr.E01685, Eucgr.J00696, Eucgr.H04550, Eucgr.L01189, Eucgr.B00634, Eucgr.G02736, Eucgr.G01204, Eucgr.B00424, Eucgr.D02492, Eucgr.L00437, Eucgr.C02296, Eucgr.A02571, Eucgr.F01858, Eucgr.A00647, Eucgr.C01174, Eucgr.B02474, Eucgr.K03024, Eucgr.L00007, Eucgr.H04298, Eucgr.B02728, Eucgr.D02066,
Eucgr.K01317, Eucgr.G02099, Eucgr.E00225, Eucgr.B01192, Eucgr.I02129, Eucgr.F02020, Eucgr.F03966, Eucgr.G01375, Eucgr.B02861, Eucgr.H01035, Eucgr.J01995, Eucgr.E03750, Eucgr.L02991, Eucgr.B00212, Eucgr.K03019, Eucgr.G01474, Eucgr.H02631, Eucgr.F04277, Eucgr.C00827, Eucgr.D01073, Eucgr.B00759, Eucgr.B01600
